Organism: Enterocloster lavalensis. Proteins placed by automatic annotation (unreviewed entries).

Member: acyl phosphate:glycerol-3-phosphate acyltransferase (EC 2.3.1.275). Genes: plsY (SAMN05216313_102190, A0A1I0BY12)
  an acyl phosphate + sn-glycerol 3-phosphate = a 1-acyl-sn-glycero-3-phosphate + phosphate [RHEA:34075]
Member: phosphate acyltransferase (EC 2.3.1.274). Genes: plsX (SAMN05216313_101390, A0A1I0B7N2)
  a fatty acyl-[ACP] + phosphate = an acyl phosphate + holo-[ACP] [RHEA:42292]

Pathway: phospholipid metabolism (lipid metabolism) in Enterocloster lavalensis.
